Organism: Gordonia insulae. Proteins placed by automatic annotation (unreviewed entries).

Sub-pathway: D-glyceraldehyde 3-phosphate and acetaldehyde from 2-deoxy-alpha-D-ribose 1-phosphate
Step 2 of 2: deoxyribose-phosphate aldolase (EC 4.1.2.4). Genes: deoC (D7316_02707, A0A3G8JM12)
  2-deoxy-D-ribose 5-phosphate = D-glyceraldehyde 3-phosphate + acetaldehyde [RHEA:12821]

Pathway: 2-deoxy-D-ribose 1-phosphate degradation (carbohydrate degradation) in Gordonia insulae.
